1-deoxy-D-xylulose 5-phosphate biosynthesis in Ramlibacter lithotrophicus

Class: Metabolic intermediate biosynthesis. Proteins placed by automatic annotation (unreviewed entries).

Sub-pathway: 1-deoxy-D-xylulose 5-phosphate from D-glyceraldehyde 3-phosphate and pyruvate
Step 1 of 1: 1-deoxy-D-xylulose-5-phosphate synthase (EC 2.2.1.7). Genes: dxs (RAMLITH_09240, A0A7X6DFD7)
  D-glyceraldehyde 3-phosphate + pyruvate + H(+) = 1-deoxy-D-xylulose 5-phosphate + CO2 [RHEA:12605]
